Organism: Beta vulgaris
Source: MapMan bin assignment (PLAZA 5.0)

Genes assigned to this bin (5):
EL10Ac7g17993, EL10Ac7g17994, EL10Ac6g13876, EL10Ac2g02523, EL10Ac1g02275

MapMan bin: Protein modification > phosphorylation > CMGC protein kinase superfamily > protein kinase (CLK/LAMMER)
Identifier: 18.4.3.2
Parent bin: Protein modification > phosphorylation > CMGC protein kinase superfamily
